DUMP biosynthesis in Oxalicibacterium flavum

Class: Pyrimidine metabolism. Proteins placed by automatic annotation (unreviewed entries).

Sub-pathway: dUMP from dCTP (dUTP route)
Step 1 of 2: dCTP deaminase (EC 3.5.4.13). Genes: dcd (GCM10007205_27470, A0A8J2UM97)
  dCTP + H2O + H(+) = dUTP + NH4(+) [RHEA:22680]
Step 2 of 2: dUTP diphosphatase (EC 3.6.1.23). Genes: dnaS (GCM10007205_18980, A0A8J2UM53)
  dUTP + H2O = dUMP + diphosphate + H(+) [RHEA:10248]
